Pathway: Hedgehog signaling pathway - fly - Callithrix jacchus (white-tufted-ear marmoset)
KEGG pathway cjc04341
Organism: Callithrix jacchus (white-tufted-ear marmoset) (Eukaryotes > Animals > Mammals > Primates)
Genes are placed on KEGG's reference pathway by orthology. The organism may not use every step.
Class: Environmental Information Processing > Signal transduction

Interactions and regulation (reference wiring, genes placed by orthology):
* PTCH1 inhibits SMO.
* SMURF2/SMURF1 activates PTCH1.
* STK36 inhibits SUFU.
* GRK5/GRK6/GRK4 activates SMO by phosphorylation.
* PRKACG group (PRKACG, PRKACA, PRKACB, 100407753 [PKA], 100408115 [PKA], 100409206 [PKA], 118151333 [PKA]) activates SMO by phosphorylation.
* CSNK1A1 group (CSNK1A1, CSNK1A1L, CSNK1G2, CSNK1G1, CSNK1G3, CSNK1E) activates SMO by phosphorylation.

Genes:
* GSK3B (100387683): glycogen synthase kinase-3 beta isoform X1 [K03083; EC 2.7.11.26]
* SKP1 (100398187): S-phase kinase-associated protein 1 [K03094]
* 100414523: S-phase kinase-associated protein 1-like [K03094]
* CUL1 (100395702): cullin-1 [K03347]
* BTRC (100389218): F-box/WD repeat-containing protein 1A isoform X1 [K03362]
* FBXW11 (100402300): F-box/WD repeat-containing protein 11 isoform X2 [K03362]
* RBX1 (100391523): E3 ubiquitin-protein ligase RBX1 [K03868; EC 2.3.2.32]
* 103796394: E3 ubiquitin-protein ligase RBX1-like [K03868; EC 2.3.2.32]
* CUL3 (100411902): cullin-3 isoform X1 [K03869]
* PRKACG (100392123): LOW QUALITY PROTEIN: cAMP-dependent protein kinase catalytic subunit gamma [K04345; EC 2.7.11.11]
* PRKACA (100400737): LOW QUALITY PROTEIN: cAMP-dependent protein kinase catalytic subunit alpha [K04345; EC 2.7.11.11]
* PRKACB (100407692): cAMP-dependent protein kinase catalytic subunit beta isoform X1 [K04345; EC 2.7.11.11]
* 100407753: cAMP-dependent protein kinase catalytic subunit alpha [K04345; EC 2.7.11.11]
* 100408115: cAMP-dependent protein kinase catalytic subunit gamma-like [K04345; EC 2.7.11.11]
* 100409206: cAMP-dependent protein kinase catalytic subunit gamma-like [K04345; EC 2.7.11.11]
* 118151333: cAMP-dependent protein kinase catalytic subunit alpha-like [K04345; EC 2.7.11.11]
* BMP4 (100398270): bone morphogenetic protein 4 isoform X1 [K04662]
* SMURF2 (100386392): E3 ubiquitin-protein ligase SMURF2 isoform X1 [K04678; EC 2.3.2.26]
* SMURF1 (100392632): E3 ubiquitin-protein ligase SMURF1 isoform X1 [K04678; EC 2.3.2.26]
* PTCH1 (100410387): protein patched homolog 1 isoform X1 [K06225]
* SMO (100394403): smoothened homolog isoform X1 [K06226]
* STK36 (100393061): serine/threonine-protein kinase 36 isoform X1 [K06228; EC 2.7.11.1]
* SUFU (100398505): suppressor of fused homolog isoform X1 [K06229]
* GRK5 (100400573): G protein-coupled receptor kinase 5 isoform X2 [K08291; EC 2.7.11.16]
* GRK6 (100403264): G protein-coupled receptor kinase 6 isoform X2 [K08291; EC 2.7.11.16]
* GRK4 (100403887): G protein-coupled receptor kinase 4 isoform X8 [K08291; EC 2.7.11.16]
* CSNK1A1 (100385646): casein kinase I isoform X1 [K08957; EC 2.7.11.1]
* CSNK1A1L (100407431): casein kinase I [K08957; EC 2.7.11.1]
* CSNK1G2 (100402323): casein kinase I isoform X1 [K08958; EC 2.7.11.1]
* CSNK1G1 (100402622): casein kinase I isoform X1 [K08958; EC 2.7.11.1]
* CSNK1G3 (100406782): casein kinase I isoform X2 [K08958; EC 2.7.11.1]
* CSNK1E (100407384): casein kinase I isoform X1 [K08960; EC 2.7.11.1]
* EN2 (100396681): homeobox protein engrailed-2 [K09319]
* EN1 (100405008): homeobox protein engrailed-1 [K09319]
* SPOP (100390371): speckle-type POZ protein [K10523]
* SPOPL (100403796): speckle-type POZ protein-like isoform X1 [K10523]
* HHAT (100392648): protein-cysteine N-palmitoyltransferase HHAT [K24678; EC 2.3.1.-]
* DISP1 (100408976): protein dispatched homolog 1 isoform X1 [K24680]
